A KEGG organism pathway
Organism: Halorubrum salinarum (Prokaryotes > Archaea > Methanobacteriota > Halorubrum)
Genes are placed on KEGG's reference pathway by orthology. The organism may not use every step.

Reaction sequence 1:
(1) L-Aspartate => Iminoaspartate. L-Aspartate + Oxygen <=> Iminoaspartate + Hydrogen peroxide (R00481, EC 1.4.3.16). Catalysed by L-aspartate oxidase: HPS36_10605.
(2) Iminoaspartate => Quinolinate. Quinolinate + 2 H2O + Orthophosphate <=> Iminoaspartate + Glycerone phosphate (R04292, EC 2.5.1.72). Catalysed by quinolinate synthase: nadA (HPS36_10610).
(3) Quinolinate => Nicotinate D-ribonucleotide. Nicotinate D-ribonucleotide + Diphosphate + CO2 <=> Quinolinate + 5-Phospho-alpha-D-ribose 1-diphosphate (R03348, EC 2.4.2.19). Catalysed by nicotinate-nucleotide pyrophosphorylase (carboxylating): nadC (HPS36_10600).
(4) Nicotinate D-ribonucleotide <=> Deamino-NAD+. ATP + Nicotinate D-ribonucleotide <=> Diphosphate + Deamino-NAD+ (R03005, EC 2.7.7.1). Catalysed by nicotinamide-nucleotide adenylyltransferase: HPS36_01600.
(5) Deamino-NAD+ => NAD+. ATP + Deamino-NAD+ + Ammonia <=> AMP + Diphosphate + NAD+ (R00189, EC 6.3.1.5). Catalysed by NAD+ synthase: HPS36_06120, nadE (HPS36_12770).

Further reactions:
Succinate semialdehyde => Succinate. Succinate semialdehyde + NAD+ + H2O <=> Succinate + NADH + H+ (R00713, EC 1.2.1.16). Catalysed by succinate-semialdehyde dehydrogenase / glutarate-semialdehyde dehydrogenase: HPS36_12520.
Succinate semialdehyde => Succinate. Succinate semialdehyde + NADP+ + H2O <=> Succinate + NADPH + H+ (R00714, EC 1.2.1.16, 1.2.1.79). Catalysed by succinate-semialdehyde dehydrogenase / glutarate-semialdehyde dehydrogenase: HPS36_12520.
Nicotinate D-ribonucleotide <=> Nicotinate. Nicotinate D-ribonucleotide + Diphosphate + ADP + Orthophosphate <=> Nicotinate + 5-Phospho-alpha-D-ribose 1-diphosphate + ATP + H2O + H+ (R01724, EC 6.3.4.21). Catalysed by nicotinate phosphoribosyltransferase: HPS36_08055.
Nicotinate D-ribonucleotide => Nicotinate D-ribonucleoside. Nicotinate D-ribonucleotide + H2O <=> Nicotinate D-ribonucleoside + Orthophosphate (R03346, EC 3.1.3.5). Catalysed by 5'/3'-nucleotidase: surE (HPS36_08700), HPS36_13470.
Nicotinamide D-ribonucleotide <=> NAD+. ATP + Nicotinamide D-ribonucleotide <=> Diphosphate + NAD+ (R00137, EC 2.7.7.1). Catalysed by nicotinamide-nucleotide adenylyltransferase: HPS36_01600.
NAD+ => NADP+. ATP + NAD+ <=> ADP + NADP+ (R00104, EC 2.7.1.23). Catalysed by NAD+ kinase: HPS36_02790, HPS36_12750.
Nicotinamide D-ribonucleotide => Nicotinate D-ribonucleotide. Nicotinamide D-ribonucleotide + H2O <=> Nicotinate D-ribonucleotide + Ammonia (R02322, EC 3.5.1.42). Catalysed by nicotinamide-nucleotide amidase: HPS36_12430.
Nicotinamide D-ribonucleotide => Nicotinamide-beta-riboside. Nicotinamide D-ribonucleotide + H2O <=> Nicotinamide-beta-riboside + Orthophosphate (R02323, EC 3.1.3.5). Catalysed by 5'/3'-nucleotidase: surE, HPS36_13470.

Name of this pathway: Nicotinate and nicotinamide metabolism - Halorubrum salinarum
KEGG pathway hsai00760
Class: Metabolism > Metabolism of cofactors and vitamins
